Nucleotide excision repair - Sulfitobacter rhodophyticola
KEGG pathway srhd03420
Organism: Sulfitobacter rhodophyticola (Prokaryotes > Bacteria > Alphaproteobacteria > Sulfitobacter)
Genes are placed on KEGG's reference pathway by orthology. The organism may not use every step.
Only part of this genome's gene assignments is listed here.
Class: Genetic Information Processing > Replication and repair

Genes
  polA (AB4X18_16860): DNA polymerase I [K02335; EC 2.7.7.7]
  uvrB (AB4X18_11445): excinuclease ABC subunit B [K03702]
